Pinene, camphor and geraniol degradation - Prescottella defluvii
KEGG pathway pdef00907
Organism: Prescottella defluvii (Prokaryotes > Bacteria > Actinomycetota > Prescottella)
The steps and any description are KEGG's general ones. This genome's genes are matched to them by orthology.
Only part of this genome's gene assignments is listed here.
Class: Metabolism > Metabolism of terpenoids and polyketides

Reactions
  7-Methyl-3-oxo-6-octenoyl-CoA => 5-Methylhex-4-enoyl-CoA. 7-Methyl-3-oxo-6-octenoyl-CoA + CoA <=> 5-Methylhex-4-enoyl-CoA + Acetyl-CoA (R08091, EC 2.3.1.16). Catalysed by acetyl-CoA acyltransferase: P9209_28205.
  (2E)-5-Methylhexa-2,4-dienoyl-CoA => 3-Hydroxy-5-methylhex-4-enoyl-CoA. (2E)-5-Methylhexa-2,4-dienoyl-CoA + H2O <=> 3-Hydroxy-5-methylhex-4-enoyl-CoA (R08093, EC 4.2.1.17). Catalysed by enoyl-CoA hydratase: P9209_23090, P9209_24820.
  5-Methyl-3-oxo-4-hexenoyl-CoA => 3-Methylcrotonyl-CoA. 5-Methyl-3-oxo-4-hexenoyl-CoA + CoA <=> 3-Methylcrotonyl-CoA + Acetyl-CoA (R08095, EC 2.3.1.16). Catalysed by acetyl-CoA acyltransferase: P9209_28205.
  cis-2-Methyl-5-isopropylhexa-2,5-dienoyl-CoA => 3-Hydroxy-2,6-dimethyl-5-methylene-heptanoyl-CoA. cis-2-Methyl-5-isopropylhexa-2,5-dienoyl-CoA + H2O <=> 3-Hydroxy-2,6-dimethyl-5-methylene-heptanoyl-CoA (R06411, EC 4.2.1.17). Catalysed by enoyl-CoA hydratase: P9209_23090, P9209_24820.
  trans-2-Methyl-5-isopropylhexa-2,5-dienoyl-CoA => 3-Hydroxy-2,6-dimethyl-5-methylene-heptanoyl-CoA. trans-2-Methyl-5-isopropylhexa-2,5-dienoyl-CoA + H2O <=> 3-Hydroxy-2,6-dimethyl-5-methylene-heptanoyl-CoA (R06412, EC 4.2.1.17). Catalysed by enoyl-CoA hydratase: P9209_23090, P9209_24820.
